# Benzoate degradation - Kovacikia minuta
KEGG pathway kov00362
Organism: Kovacikia minuta (Prokaryotes > Bacteria > Cyanobacteriota > Kovacikia)
Projected from a reference pathway through KEGG orthologs, so not all of it need apply to this organism.
Class: Metabolism > Xenobiotics biodegradation and metabolism

Reactions:
  3-Oxoadipyl-CoA => Succinyl-CoA + Acetyl-CoA. Succinyl-CoA + Acetyl-CoA <=> CoA + 3-Oxoadipyl-CoA (R00829, EC 2.3.1.16). Catalysed by acetyl-CoA acyltransferase: K9N68_04305.
  3-Oxopimeloyl-CoA => Glutaryl-CoA. 3-Oxopimeloyl-CoA + CoA <=> Glutaryl-CoA + Acetyl-CoA (R05586, EC 2.3.1.16). Catalysed by acetyl-CoA acyltransferase: K9N68_04305.
  Acetoacetyl-CoA => Acetyl-CoA. 2 Acetyl-CoA <=> CoA + Acetoacetyl-CoA (R00238, EC 2.3.1.16). Catalysed by acetyl-CoA acyltransferase: K9N68_04305.
